Pathway: Tyrosine metabolism - Arvicanthis niloticus (African grass rat)
KEGG pathway anu00350
Organism: Arvicanthis niloticus (African grass rat) (Eukaryotes > Animals > Mammals > Rodents)
Genes are placed on KEGG's reference pathway by orthology. The organism may not use every step.
Class: Metabolism > Amino acid metabolism

Tyrosine degradation, tyrosine => homogentisate (module M00044, complete in this genome)
1. L-Tyrosine => 3-(4-Hydroxyphenyl)pyruvate. L-Tyrosine + 2-Oxoglutarate <=> 3-(4-Hydroxyphenyl)pyruvate + L-Glutamate (R00734, EC 2.6.1.1, 2.6.1.5). Catalysed by tyrosine aminotransferase: Tat (117723365); aspartate aminotransferase, cytoplasmic: 117694632, Got1 (117718544), Got1l1 (117722008); aspartate aminotransferase, mitochondrial: Got2 (117723196). Alternatively: L-Tyrosine + H2O + Oxygen <=> 3-(4-Hydroxyphenyl)pyruvate + Ammonia + Hydrogen peroxide (R00729, EC 1.4.3.2). Catalysed by L-amino-acid oxidase: Il4i1 (117703601), 117709387, 117711952.
2. 3-(4-Hydroxyphenyl)pyruvate => Homogentisate. 3-(4-Hydroxyphenyl)pyruvate + Oxygen <=> Homogentisate + CO2 (R02521, EC 1.13.11.27). Catalysed by 4-hydroxyphenylpyruvate dioxygenase: Hpd (117698260), Hpd (143437758).
3. Homogentisate => 4-Maleylacetoacetate. Homogentisate + Oxygen <=> 4-Maleylacetoacetate (R02519, EC 1.13.11.5). Catalysed by homogentisate 1,2-dioxygenase: Hgd (117717903).
4. 4-Maleylacetoacetate <=> 4-Fumarylacetoacetate (R03181, EC 5.2.1.2). Catalysed by maleylacetoacetate isomerase: Gstz1 (117697176), Gstz1 (143436925).
5. 4-Fumarylacetoacetate => Acetoacetate + Fumarate. Acetoacetate + Fumarate <=> 4-Fumarylacetoacetate + H2O (R01364, EC 3.7.1.2). Catalysed by fumarylacetoacetase: Fah (117698227).

Catecholamine biosynthesis, tyrosine => dopamine => noradrenaline => adrenaline (module M00042, complete in this genome)
1. L-Tyrosine => 3,4-Dihydroxy-L-phenylalanine. L-Tyrosine + Oxygen <=> 3,4-Dihydroxy-L-phenylalanine + H2O (R00731, EC 1.14.18.1). Catalysed by tyrosinase: Tyr (117711951). Alternatively: Tetrahydrobiopterin + L-Tyrosine + Oxygen <=> 3,4-Dihydroxy-L-phenylalanine + Dihydrobiopterin + H2O (R01815, EC 1.14.16.2). Catalysed by tyrosine 3-monooxygenase: Th (117721049).
2. 3,4-Dihydroxy-L-phenylalanine => Dopamine. 3,4-Dihydroxy-L-phenylalanine <=> Dopamine + CO2 (R02080, EC 4.1.1.28). Catalysed by aromatic-L-amino-acid/L-tryptophan decarboxylase: Ddc (117712803).
3. Dopamine => L-Noradrenaline. Dopamine + 2 Ascorbate + Oxygen <=> L-Noradrenaline + 2 Monodehydroascorbate + H2O (R02535, EC 1.14.17.1). Catalysed by dopamine beta-monooxygenase: Dbh (117704073).
4. L-Noradrenaline => L-Adrenaline. S-Adenosyl-L-methionine + L-Noradrenaline <=> S-Adenosyl-L-homocysteine + L-Adrenaline (R02533, EC 2.1.1.28). Catalysed by phenylethanolamine N-methyltransferase: Pnmt (117709922).

Thyroid hormone biosynthesis, tyrosine => triiodothyronine/thyroxine (module M00043, complete in this genome)
1. L-Tyrosine => 3-Iodo-L-tyrosine. Hydroiodic acid + 3-Iodo-L-tyrosine <=> Iodine + L-Tyrosine (R03539, EC 1.11.1.8). Catalysed by thyroid peroxidase: Tpo (117717370).
2. 3-Iodo-L-tyrosine => 3,5-Diiodo-L-tyrosine. Hydroiodic acid + 3,5-Diiodo-L-tyrosine <=> 3-Iodo-L-tyrosine + Iodine (R03973, EC 1.11.1.8). Catalysed by thyroid peroxidase: Tpo.
3. 3,5-Diiodo-L-tyrosine => Triiodothyronine. 3-Iodo-L-tyrosine + 3,5-Diiodo-L-tyrosine + Hydrogen peroxide <=> Triiodothyronine + Dehydroalanine + 2 H2O (R03953, EC 1.11.1.8). Catalysed by thyroid peroxidase: Tpo.
4. From the product of step 2: 3,5-Diiodo-L-tyrosine => Thyroxine. 2 3,5-Diiodo-L-tyrosine + Hydrogen peroxide <=> Thyroxine + Dehydroalanine + 2 H2O (R03208, EC 1.11.1.8). Catalysed by thyroid peroxidase: Tpo.

Further reactions
3,4-Dihydroxyphenylacetaldehyde => 3,4-Dihydroxyphenylacetate. 3,4-Dihydroxyphenylacetaldehyde + NAD+ + H2O <=> 3,4-Dihydroxyphenylacetate + NADH + H+ (R03300, EC 1.2.1.5). Catalysed by aldehyde dehydrogenase (NAD(P)+): Aldh3b1 (117699232), Aldh3a1 (117710473), 117714070, 117719884.
3,4-Dihydroxyphenylacetate => Homovanillate. S-Adenosyl-L-methionine + 3,4-Dihydroxyphenylacetate <=> S-Adenosyl-L-homocysteine + Homovanillate (R03304, EC 2.1.1.6). Catalysed by catechol O-methyltransferase: 117704959, Comt (117717879).
3,4-Dihydroxyphenylacetaldehyde => 3,4-Dihydroxyphenylacetate. 3,4-Dihydroxyphenylacetaldehyde + NADP+ + H2O <=> 3,4-Dihydroxyphenylacetate + NADPH + H+ (R03302, EC 1.2.1.5). Catalysed by aldehyde dehydrogenase (NAD(P)+): Aldh3b1, Aldh3a1, 117714070, 117719884.
L-Dopachrome <=> 5,6-Dihydroxyindole-2-carboxylate (R03673, EC 5.3.3.12). Catalysed by dopachrome tautomerase: Dct (117705427).
5,6-Dihydroxyindole-2-carboxylate => 5,6-Indolequinone-2-carboxylic acid. 2 5,6-Dihydroxyindole-2-carboxylate + Oxygen <=> 2 5,6-Indolequinone-2-carboxylic acid + 2 H2O (R08965, EC 1.14.18.-). Catalysed by tyrosinase-related protein 1: Tyrp1 (117708478).
5,6-Dihydroxyindole => Indole-5,6-quinone. 2 5,6-Dihydroxyindole + Oxygen <=> 2 Indole-5,6-quinone + 2 H2O (R04884, EC 1.14.18.1). Catalysed by tyrosinase: Tyr.
L-Tyrosine => Tyramine. L-Tyrosine <=> Tyramine + CO2 (R00736, EC 4.1.1.28). Catalysed by aromatic-L-amino-acid/L-tryptophan decarboxylase: Ddc.
Tyramine => 4-Hydroxyphenylacetaldehyde. Tyramine + H2O + Oxygen <=> 4-Hydroxyphenylacetaldehyde + Ammonia + Hydrogen peroxide (R02382, EC 1.4.3.21, 1.4.3.4). Catalysed by monoamine oxidase: Maoa (117694748), Maob (117695517); primary-amine oxidase: Aoc3 (117711448), Aoc2 (117712062).
4-Hydroxyphenylacetaldehyde <=> 4-Hydroxyphenylacetate. 4-Hydroxyphenylacetaldehyde + NAD+ + H2O <=> 4-Hydroxyphenylacetate + NADH + H+ (R02695, EC 1.2.1.5). Catalysed by aldehyde dehydrogenase (NAD(P)+): Aldh3b1, Aldh3a1, 117714070, 117719884.
3-Fumarylpyruvate => Pyruvate + Fumarate. 3-Fumarylpyruvate + H2O <=> Fumarate + Pyruvate (R01085, EC 3.7.1.5). Catalysed by acylpyruvate hydrolase: Fahd1 (117710913).
Gentisate aldehyde => 2,5-Dihydroxybenzoate. 2,5-Dihydroxybenzoate + Hydrogen peroxide <=> Gentisate aldehyde + Oxygen + H2O (R02657, EC 1.2.3.1). Catalysed by aldehyde oxidase: 117705354, 117705706, 117705708, 117706200.
4-Hydroxyphenylacetaldehyde <=> 4-Hydroxyphenylacetate. 4-Hydroxyphenylacetaldehyde + NADP+ + H2O <=> 4-Hydroxyphenylacetate + NADPH + H+ (R02697, EC 1.2.1.5). Catalysed by aldehyde dehydrogenase (NAD(P)+): Aldh3b1, Aldh3a1, 117714070, 117719884.
L-Tyrosine => Dopaquinone. 3,4-Dihydroxy-L-phenylalanine + L-Tyrosine + Oxygen <=> Dopaquinone + 3,4-Dihydroxy-L-phenylalanine + H2O (R02078, EC 1.14.18.1). Catalysed by tyrosinase: Tyr.
3-(4-Hydroxyphenyl)pyruvate <=> 2-Hydroxy-3-(4-hydroxyphenyl)propenoate (R03342, EC 5.3.2.1). Catalysed by phenylpyruvate tautomerase: Mif (117724547).
Dopamine => 3,4-Dihydroxyphenylacetaldehyde. Dopamine + H2O + Oxygen <=> 3,4-Dihydroxyphenylacetaldehyde + Ammonia + Hydrogen peroxide (R04300, EC 1.4.3.21, 1.4.3.4). Catalysed by monoamine oxidase: Maoa, Maob; primary-amine oxidase: Aoc3, Aoc2.
Dopamine => 3-Methoxytyramine. S-Adenosyl-L-methionine + Dopamine <=> S-Adenosyl-L-homocysteine + 3-Methoxytyramine (R04301, EC 2.1.1.6). Catalysed by catechol O-methyltransferase: 117704959, Comt.
3-Methoxytyramine => 3-Methoxy-4-hydroxyphenylacetaldehyde. 3-Methoxytyramine + H2O + Oxygen <=> 3-Methoxy-4-hydroxyphenylacetaldehyde + Hydrogen peroxide + Ammonia (R04890, EC 1.4.3.4). Catalysed by monoamine oxidase: Maoa, Maob.
3-Methoxy-4-hydroxyphenylacetaldehyde => Homovanillate. 3-Methoxy-4-hydroxyphenylacetaldehyde + NAD+ + H2O <=> Homovanillate + NADH + H+ (R04888, EC 1.2.1.5). Catalysed by aldehyde dehydrogenase (NAD(P)+): Aldh3b1, Aldh3a1, 117714070, 117719884.
3-Methoxy-4-hydroxyphenylacetaldehyde => Homovanillate. 3-Methoxy-4-hydroxyphenylacetaldehyde + NADP+ + H2O <=> Homovanillate + NADPH + H+ (R04889, EC 1.2.1.5). Catalysed by aldehyde dehydrogenase (NAD(P)+): Aldh3b1, Aldh3a1, 117714070, 117719884.
L-Noradrenaline => 3,4-Dihydroxymandelaldehyde. L-Noradrenaline + H2O + Oxygen <=> 3,4-Dihydroxymandelaldehyde + Ammonia + Hydrogen peroxide (R02532, EC 1.4.3.4). Catalysed by monoamine oxidase: Maoa, Maob.
3,4-Dihydroxymandelaldehyde <=> 3,4-Dihydroxymandelate. 3,4-Dihydroxymandelaldehyde + NAD+ + H2O <=> 3,4-Dihydroxymandelate + NADH + H+ (R04882, EC 1.2.1.5). Catalysed by aldehyde dehydrogenase (NAD(P)+): Aldh3b1, Aldh3a1, 117714070, 117719884.
3,4-Dihydroxymandelate <=> 3-Methoxy-4-hydroxymandelate. S-Adenosyl-L-methionine + 3,4-Dihydroxymandelate <=> S-Adenosyl-L-homocysteine + 3-Methoxy-4-hydroxymandelate (R04887, EC 2.1.1.6). Catalysed by catechol O-methyltransferase: 117704959, Comt.
3,4-Dihydroxymandelaldehyde <=> 3,4-Dihydroxymandelate. 3,4-Dihydroxymandelaldehyde + NADP+ + H2O <=> 3,4-Dihydroxymandelate + NADPH + H+ (R04883, EC 1.2.1.5). Catalysed by aldehyde dehydrogenase (NAD(P)+): Aldh3b1, Aldh3a1, 117714070, 117719884.
L-Noradrenaline => L-Normetanephrine. S-Adenosyl-L-methionine + L-Noradrenaline <=> S-Adenosyl-L-homocysteine + L-Normetanephrine (R02534, EC 2.1.1.6). Catalysed by catechol O-methyltransferase: 117704959, Comt.
L-Normetanephrine => 3-Methoxy-4-hydroxyphenylglycolaldehyde. L-Normetanephrine + H2O + Oxygen <=> 3-Methoxy-4-hydroxyphenylglycolaldehyde + Ammonia + Hydrogen peroxide (R04893, EC 1.4.3.4). Catalysed by monoamine oxidase: Maoa, Maob.
3-Methoxy-4-hydroxyphenylglycolaldehyde => 3-Methoxy-4-hydroxymandelate. 3-Methoxy-4-hydroxyphenylglycolaldehyde + NAD+ + H2O <=> 3-Methoxy-4-hydroxymandelate + NADH + H+ (R04891, EC 1.2.1.5). Catalysed by aldehyde dehydrogenase (NAD(P)+): Aldh3b1, Aldh3a1, 117714070, 117719884.
3-Methoxy-4-hydroxyphenylglycolaldehyde => 3-Methoxy-4-hydroxymandelate. 3-Methoxy-4-hydroxyphenylglycolaldehyde + NADP+ + H2O <=> 3-Methoxy-4-hydroxymandelate + NADPH + H+ (R04892, EC 1.2.1.5). Catalysed by aldehyde dehydrogenase (NAD(P)+): Aldh3b1, Aldh3a1, 117714070, 117719884.
L-Adrenaline => 3,4-Dihydroxymandelaldehyde. L-Adrenaline + H2O + Oxygen <=> 3,4-Dihydroxymandelaldehyde + Methylamine + Hydrogen peroxide (R02919, EC 1.4.3.4). Catalysed by monoamine oxidase: Maoa, Maob.
L-Adrenaline => L-Metanephrine. S-Adenosyl-L-methionine + L-Adrenaline <=> S-Adenosyl-L-homocysteine + L-Metanephrine (R02920, EC 2.1.1.6). Catalysed by catechol O-methyltransferase: 117704959, Comt.
L-Metanephrine => 3-Methoxy-4-hydroxyphenylglycolaldehyde. L-Metanephrine + H2O + Oxygen <=> 3-Methoxy-4-hydroxyphenylglycolaldehyde + Hydrogen peroxide + Methylamine (R04894, EC 1.4.3.4). Catalysed by monoamine oxidase: Maoa, Maob.
3,4-Dihydroxyphenylethyleneglycol <=> 3,4-Dihydroxymandelaldehyde. 3,4-Dihydroxyphenylethyleneglycol + NAD+ <=> 3,4-Dihydroxymandelaldehyde + NADH + H+ (R04880, EC 1.1.1.1). Catalysed by S-(hydroxymethyl)glutathione dehydrogenase / alcohol dehydrogenase: 117707293; alcohol dehydrogenase 1/7: Adh7 (117706919), 117707710; alcohol dehydrogenase 6: 117707512; alcohol dehydrogenase 4: 117707173.
3,4-Dihydroxyphenylethyleneglycol => 3-Methoxy-4-hydroxyphenylethyleneglycol. S-Adenosyl-L-methionine + 3,4-Dihydroxyphenylethyleneglycol <=> S-Adenosyl-L-homocysteine + 3-Methoxy-4-hydroxyphenylethyleneglycol (R04881, EC 2.1.1.6). Catalysed by catechol O-methyltransferase: 117704959, Comt.

Modules complete in this genome
Thyroid hormone biosynthesis, tyrosine => triiodothyronine/thyroxine (M00043)
Catecholamine biosynthesis, tyrosine => dopamine => noradrenaline => adrenaline (M00042)
Tyrosine degradation, tyrosine => homogentisate (M00044)
